1,4-dihydroxy-2-naphthoate biosynthesis in Cryobacterium ruanii

Class: Quinol/quinone metabolism. Proteins placed by automatic annotation (unreviewed entries).

Sub-pathway: 1,4-dihydroxy-2-naphthoate from chorismate
Step 2 of 7: 2-succinyl-5-enolpyruvyl-6-hydroxy-3-cyclohexene-1-carboxylic-acid synthase (EC 2.2.1.9). Genes: menD (E3T47_07610, A0A4R9AMV9)
  isochorismate + 2-oxoglutarate + H(+) = 5-enolpyruvoyl-6-hydroxy-2-succinyl-cyclohex-3-ene-1-carboxylate + CO2 [RHEA:25593]
Step 4 of 7: o-succinylbenzoate synthase (EC 4.2.1.113). Genes: menC (E3T47_07565, A0A4V6QIH5)
  (1R,6R)-6-hydroxy-2-succinyl-cyclohexa-2,4-diene-1-carboxylate = 2-succinylbenzoate + H2O [RHEA:10196]
Step 6 of 7: 1,4-dihydroxy-2-naphthoyl-CoA synthase (EC 4.1.3.36). Genes: menB (E3T47_07585, A0A4R9ANP2)
  2-succinylbenzoyl-CoA + H(+) = 1,4-dihydroxy-2-naphthoyl-CoA + H2O [RHEA:26562]

Not placed at a step:
Other members. Genes: menC (E3T47_09035, A0A4R9ANQ9)
